lipid IVA biosynthesis

Organism: Camellia sinensis
Source: TeaCyc enzyme list, placed on PMN pathways by enzyme name (computationally predicted pathway/genome database)

Reaction steps:
1. UDP-N-acetyl-α-D-glucosamine + a (3R)-3-hydroxytetradecanoyl-[acp] => UDP-3-O-[(3R)-3-hydroxymyristoyl]-N-acetyl-α-D-glucosamine + a soluble [acyl-carrier protein] (EC 2.3.1.129; UDPNACETYLGLUCOSAMACYLTRANS-RXN)
   enzyme: UDP-N-acetylglucosamine acyltransferase, encoded by CSS0007101, CSS0015474
2. UDP-3-O-[(3R)-3-hydroxymyristoyl]-N-acetyl-α-D-glucosamine + H2O => UDP-3-O-[(3R)-3-hydroxymyristoyl]-α-D-glucosamine + acetate (EC 3.5.1.108; UDPACYLGLCNACDEACETYL-RXN)
   enzyme: UDP-3-O-acyl-N-acetylglucosamine deacetylase, encoded by CSS0001732, CSS0004101, CSS0005024, CSS0007559
3. a (3R)-3-hydroxytetradecanoyl-[acp] + UDP-3-O-[(3R)-3-hydroxymyristoyl]-α-D-glucosamine => UDP-2-N,3-O-bis[(3R)-3-hydroxytetradecanoyl]-α-D-glucosamine + a soluble [acyl-carrier protein] + H+ (EC 2.3.1.191; UDPHYDROXYMYRGLUCOSAMNACETYLTRANS-RXN)
   enzyme: UDP-3-O-(3-hydroxymyristoyl)glucosamine N-acyltransferase, encoded by CSS0045332, CSS0018641
4. H2O + UDP-2-N,3-O-bis[(3R)-3-hydroxytetradecanoyl]-α-D-glucosamine => 2 H+ + lipid X (E. coli) + UMP (EC 3.6.1.54; LIPIDXSYNTHESIS-RXN)
   enzyme: UDP-2,3-diacylglucosamine diphosphatase, encoded by CSS0026737
5. lipid X (E. coli) + UDP-2-N,3-O-bis[(3R)-3-hydroxytetradecanoyl]-α-D-glucosamine => lipid A disaccharide (E. coli) + UDP + H+ (EC 2.4.1.182; LIPIDADISACCHARIDESYNTH-RXN)
   enzyme: lipid A disaccharide synthase, encoded by CSS0012074, CSS0040237
6. lipid A disaccharide (E. coli) + ATP => lipid IVA (E. coli) + ADP + H+ (EC 2.7.1.130; TETRAACYLDISACC4KIN-RXN)
   enzyme: tetraacyldisaccharide 4'-kinase, encoded by CSS0027260

Genes (12): CSS0007101, CSS0015474, CSS0001732, CSS0004101, CSS0005024, CSS0007559, CSS0045332, CSS0018641, CSS0026737, CSS0012074, CSS0040237, CSS0027260

Identifier: NAGLIPASYN-PWY
Synonyms: lipid-A-precursor biosynthesis (E. coli)
Pathway class: Lipid IVA Biosynthesis
Linked pathways: UDP-N-acetyl-α-D-glucosamine -> UDP-N-acetyl-D-glucosamine biosynthesis I; lipid IVA (E. coli) -> Kdo transfer to lipid IVA I; a (3R)-3-hydroxytetradecanoyl-[acp] -> palmitate biosynthesis II (bacteria and plants)
Evidence in the reference record: experimental

Summary (from the reference record of this pathway):
Lipid A is a major cell envelop component of Gram-negative bacteria. There is no evidence of existence of lipid A in plants. However many gene homologous of the pathway have been identified from the Arabidopsis genome. It suggests that plants may use a similar pathway in synthesizing structural-similar compounds.
